Glycine biosynthesis in Aquicella lusitana

Class: Amino-acid biosynthesis. Proteins placed by automatic annotation (unreviewed entries).

Sub-pathway: glycine from L-serine
Step 1 of 1: glycine hydroxymethyltransferase (EC 2.1.2.1). Genes: glyA (C8D86_10767, A0A370GN87)
  (6R)-5,10-methylene-5,6,7,8-tetrahydrofolate + glycine + H2O = (6S)-5,6,7,8-tetrahydrofolate + L-serine [RHEA:15481]
